Organism: Setaria viridis
Source: MapMan bin assignment (PLAZA 5.0)

Genes assigned to this bin (2):
- LOC117864993 (adenylyltransferase and sulfurtransferase MOCS3)
- LOC117851714 (adenylyltransferase and sulfurtransferase MOCS3-1)

MapMan bin: Coenzyme metabolism > molybdenum cofactor biosynthesis > molybdopterin biosynthesis > sulphurylase (CNX5)
Identifier: 7.1.2.1
Parent bin: Coenzyme metabolism > molybdenum cofactor biosynthesis > molybdopterin biosynthesis
